Pathway: Oxidative phosphorylation - Natronoglycomyces albus
KEGG pathway nav00190
Organism: Natronoglycomyces albus (Prokaryotes > Bacteria > Actinomycetota > Natronoglycomyces)
Projected from a reference pathway through KEGG orthologs, so not all of it need apply to this organism.
Class: Metabolism > Energy metabolism

Reactions
* Succinate + Quinone => Fumarate + Hydroquinone. Quinone + Succinate <=> Hydroquinone + Fumarate (R02164, EC 1.3.5.1). Catalysed by succinate dehydrogenase flavoprotein subunit: JQS30_08025, JQS30_12620; succinate dehydrogenase iron-sulfur subunit: JQS30_08020, JQS30_12625; succinate dehydrogenase cytochrome b subunit: JQS30_08030.
* Ubiquinone + NADH + H+ => Ubiquinol + NAD+. Ubiquinone + NADH + H+ + 4 H+ <=> Ubiquinol + NAD+ + 4 H+ (R11945, EC 7.1.1.2). Catalysed by NADH-quinone oxidoreductase subunit A: JQS30_02645, JQS30_13075; NADH-quinone oxidoreductase subunit B: JQS30_02650; NADH-quinone oxidoreductase subunit C: JQS30_02655, JQS30_13065; NADH-quinone oxidoreductase subunit D: JQS30_02660, JQS30_15495; NADH-quinone oxidoreductase subunit E: nuoE (JQS30_02665); NADH-quinone oxidoreductase subunit F: nuoF (JQS30_02670); NADH-quinone oxidoreductase subunit G: JQS30_02675; NADH-quinone oxidoreductase subunit H: nuoH (JQS30_02680), nuoH (JQS30_13060); NADH-quinone oxidoreductase subunit I: nuoI (JQS30_02685), JQS30_14455; NADH-quinone oxidoreductase subunit J: JQS30_02690, JQS30_14450; NADH-quinone oxidoreductase subunit K: nuoK (JQS30_02490), nuoK (JQS30_02695); NADH-quinone oxidoreductase subunit L: JQS30_02485, nuoL (JQS30_02700); NADH-quinone oxidoreductase subunit M: JQS30_02480, JQS30_02705; NADH-quinone oxidoreductase subunit N: JQS30_02475, nuoN (JQS30_02710).

Other genes on the map
* JQS30_03215: NAD(P)/FAD-dependent oxidoreductase [K03885; EC 1.6.5.9]
* JQS30_06500: FAD-dependent oxidoreductase [K03885; EC 1.6.5.9]
* JQS30_06655: Rieske (2Fe-2S) protein [K03890; EC 7.1.1.8]
* JQS30_06660: ubiquinol-cytochrome c reductase cytochrome b subunit [K03891; EC 7.1.1.8]
* JQS30_06650: c-type cytochrome [K03889; EC 7.1.1.8]
* JQS30_08475: protoheme IX farnesyltransferase [K02257; EC 2.5.1.141]
* JQS30_14175: hypothetical protein [K02277; EC 7.1.1.9]
* JQS30_05875: cytochrome c oxidase subunit 4 [K27109; EC 7.1.1.9]
* JQS30_06645: heme-copper oxidase subunit III [K02276; EC 7.1.1.9]
* ctaD (JQS30_02895): cytochrome c oxidase subunit I [K02274; EC 7.1.1.9]
* coxB (JQS30_05870): cytochrome c oxidase subunit II [K02275; EC 7.1.1.9]
* JQS30_08470: heme A synthase [K02259; EC 1.17.99.9]
* JQS30_07195: cytochrome ubiquinol oxidase subunit I [K00425; EC 7.1.1.7]
* cydB (JQS30_07200): cytochrome d ubiquinol oxidase subunit II [K00426; EC 7.1.1.7]
* JQS30_04430: F0F1 ATP synthase subunit alpha [K02111; EC 7.1.2.2, 7.2.2.1]
* atpD (JQS30_04440): F0F1 ATP synthase subunit beta [K02112; EC 7.1.2.2, 7.2.2.1]
* JQS30_04435: F0F1 ATP synthase subunit gamma [K02115]
* JQS30_04425: F0F1 ATP synthase subunit delta [K02113]
* JQS30_14500: F0F1 ATP synthase subunit epsilon [K02114]
* atpB (JQS30_04410): F0F1 ATP synthase subunit A [K02108]
* JQS30_04420: F0F1 ATP synthase subunit B [K02109]
* JQS30_04415: F0F1 ATP synthase subunit C [K02110]
* JQS30_15040: inorganic diphosphatase [K01507; EC 3.6.1.1]

Modules complete in this genome
* NADH:quinone oxidoreductase, prokaryotes (M00144)
* Cytochrome bc1 complex respiratory unit (M00151)
* Cytochrome c oxidase, prokaryotes (M00155)
* F-type ATPase, prokaryotes and chloroplasts (M00157)
